Photosynthesis > photophosphorylation > ATP synthase complex > membrane CF0 subcomplex > subunit c
Gossypium hirsutum, MapMan bin assignment (PLAZA 5.0)

Identifier: 1.1.9.1.4
Parent bin: Photosynthesis > photophosphorylation > ATP synthase complex > membrane CF0 subcomplex

Genes assigned to this bin (6):
- Gohir.D08G103700
- Gohir.A01G140039
- Gohir.D01G158000
- Gohir.D10G139200
- Gohir.D10G221700
- Gohir.D10G206400
